# beta-Alanine metabolism - Corynebacterium kroppenstedtii
KEGG pathway ckp00410
Organism: Corynebacterium kroppenstedtii (Prokaryotes > Bacteria > Actinomycetota > Corynebacterium)
Genes are placed on KEGG's reference pathway by orthology. The organism may not use every step.
Class: Metabolism > Metabolism of other amino acids

Reactions
  Propenoyl-CoA <=> 3-Hydroxypropionyl-CoA. 3-Hydroxypropionyl-CoA <=> Propenoyl-CoA + H2O (R03045, EC 4.2.1.17). Catalysed by enoyl-CoA hydratase: echA1 (ckrop_0420); 3-hydroxyacyl-CoA dehydrogenase / enoyl-CoA hydratase / 3-hydroxybutyryl-CoA epimerase: fadB1 (ckrop_0257).
  beta-Alanine <=> 3-Oxopropanoate. beta-Alanine + 2-Oxoglutarate <=> 3-Oxopropanoate + L-Glutamate (R00908, EC 2.6.1.55). Catalysed by taurine---2-oxoglutarate transaminase: ckrop_0211.
  beta-Alanine => Pantothenate. ATP + (R)-Pantoate + beta-Alanine <=> AMP + Diphosphate + Pantothenate (R02473, EC 6.3.2.1). Catalysed by pantoate--beta-alanine ligase: ckrop_1645.
